Transport, Outer Membrane in Lysobacter arseniciresistens ZS79
Subsystem of EMBL GEMs Lysobacter arseniciresistens ZS79, a genome-scale metabolic model of Lysobacter arseniciresistens ZS79. It holds 22 reactions and 13 genes.
The model file names no subsystems; reactions are grouped by the subsystem or pathway that their identifiers have in BiGG, VMH, KEGG or MetaCyc, so a group may be only a fragment of its pathway.

1. 3,4DHBZt2
   3,4-Dihydroxybenzoate [extracellular space] <-> 3,4-Dihydroxybenzoate [periplasm]
   Genes: WP_036211588.1

2. 3OXOADPt LPAREN ex RPAREN
   3-Oxoadipate [extracellular space] <-> 3-Oxoadipate [periplasm]

3. 4-hydroxybenzaldehyde transport via diffusion (extracellular to periplasm)
   4-Hydroxybenzaldehyde [extracellular space] <-> 4-Hydroxybenzaldehyde [periplasm]
   Genes: WP_036208216.1 or WP_036209860.1

4. 4-Hydroxybenzoate transport (extracellular)
   4-Hydroxybenzoate [extracellular space] <-> 4-Hydroxybenzoate [periplasm]
   Genes: WP_036208216.1 or WP_036209860.1

5. Arsenate transporter (extracellular to periplasm)
   Arsenate [extracellular space] <-> Arsenate [periplasm]
   Genes: WP_036208216.1 or WP_036209860.1

6. Benzaldehyde transport via diffusion (Extra-organism to periplasm)
   Benzaldehyde [periplasm] <-> Benzaldehyde [extracellular space]
   Genes: WP_036208216.1 or WP_036209860.1

7. Fatty acid (dodecanoate) transport via facilitated irreversible diffusion (extracellular to periplasm)
   Dodecanoate (n-C12:0) [extracellular space] -> Dodecanoate (n-C12:0) [periplasm]
   Genes: WP_036212503.1

8. Fe-enterobactin transport via ton system (extracellular)
   Fe-enterobactin [extracellular space] + H+ [periplasm] -> H+ [cytosol] + Fe-enterobactin [periplasm]
   Genes: (WP_036209761.1 and WP_036210350.1 and WP_081974659.1) or (WP_036209761.1 and WP_036210350.1 and WP_081974659.1 and WP_081974664.1)

9. Guanine transport via diffusion (extracellular to periplasm)
   Guanine [extracellular space] <-> Guanine [periplasm]
   Genes: WP_036208216.1 or WP_036209860.1

10. Hexadecanoate transport via facilitated irreversible diffusion (extracellular to periplasm)
   Hexadecanoate (n-C16:0) [extracellular space] -> Hexadecanoate (n-C16:0) [periplasm]
   Genes: WP_036212503.1

11. Hexadecenoate transport via facilitated irreversible diffusion (extracellular to periplasm)
   Hexadecenoate (n-C16:1) [extracellular space] -> Hexadecenoate (n-C16:1) [periplasm]
   Genes: WP_036212503.1

12. KDO(2)-lipid IV A transport via vector (periplasm to extracellular)
   KDO(2)-lipid IV(A) [periplasm] -> KDO(2)-lipid IV(A) [extracellular space]

13. Octadecanoate transport via facilitated irreversible diffusion (extracellular to periplasm)
   Octadecanoate (n-C18:0) [extracellular space] -> Octadecanoate (n-C18:0) [periplasm]
   Genes: WP_036212503.1

14. Octadecenoate (n-C18:1) transport via facilitated irreversible diffusion (extracellular to periplasm)
   Octadecenoate (n-C18:1) [extracellular space] -> Octadecenoate (n-C18:1) [periplasm]
   Genes: WP_036212503.1

15. Salmochelin S4 Fe III transport via ton system extracellular
   H+ [periplasm] + Salmochelin-S4-Fe-III [extracellular space] -> H+ [cytosol] + Salmochelin-S4-Fe-III [periplasm]
   Genes: WP_036209761.1 and WP_036210350.1 and WP_081974659.1 and WP_081974711.1

16. Toluene  outer membrane porin transport
   Toluene [extracellular space] <-> Toluene [periplasm]
   Genes: WP_036208216.1 or WP_036209860.1

17. Tetradecanoate transport via facilitated irreversible diffusion (extracellular to periplasm)
   Tetradecanoate (n-C14:0) [extracellular space] -> Tetradecanoate (n-C14:0) [periplasm]
   Genes: WP_036212503.1

18. Tetradecenoate transport via facilitated irreversible diffusion (extracellular to periplasm)
   Tetradecenoate (n-C14:1) [extracellular space] -> Tetradecenoate (n-C14:1) [periplasm]
   Genes: WP_036212503.1

19. Novobiocin transport via diffusion (extracellular to periplasm)
   Novobiocin [extracellular space] <-> Novobiocin [periplasm]
   Genes: none (spontaneous)

20. Novobiocin transport via TolC system
   H+ [periplasm] + Novobiocin [periplasm] -> H+ [cytosol] + Novobiocin [extracellular space]
   Genes: (WP_036206366.1 and WP_036209498.1 and WP_036212396.1) or (WP_036206366.1 and WP_036212396.1 and WP_052100859.1)

21. Rifampin transport via diffusion (extracellular to periplasm)
   Rifampin [extracellular space] <-> Rifampin [periplasm]
   Genes: none (spontaneous)

22. Rifampin transport via TolC system
   H+ [periplasm] + Rifampin [periplasm] -> H+ [cytosol] + Rifampin [extracellular space]
   Genes: (WP_036206366.1 and WP_036209498.1 and WP_036212396.1) or (WP_036206366.1 and WP_036212396.1 and WP_052100859.1)

Genes: WP_036211588.1, WP_036208216.1, WP_036209860.1, WP_036212503.1, WP_036209761.1, WP_036210350.1, WP_081974659.1, WP_081974664.1, WP_036206366.1, WP_036209498.1, WP_036212396.1, WP_052100859.1, WP_081974711.1